One subsystem of EMBL GEMs Rhodococcus aetherivorans IcdP1, a genome-scale metabolic model of Rhodococcus aetherivorans IcdP1: 7 reactions and 6 genes.
The model file names no subsystems; reactions are grouped by the subsystem or pathway that their identifiers have in BiGG, VMH, KEGG or MetaCyc, so a group may be only a fragment of its pathway.

- 3-(4-Hydroxyphenyl)pyruvate + O2 → CO2 + Homogentisate in the cytosol. 4 Hydroxyphenylpyruvateoxygen oxidoreductase (EC 1.13.11.27), encoded by WP_043797325.1.
- O2 + Homogentisate → H+ + 4 Maleylacetoacetate in the cytosol. Homogentisateoxygen 1 2 oxidoreductase  decyclizing (EC 1.13.11.5), encoded by OCS65_RS04490.
- 4 Maleylacetoacetate → 4 Fumarylacetoacetate in the cytosol. Maleylacetoacetate isomerase (EC 5.2.1.2), no gene assigned.
- H2O + 4 Fumarylacetoacetate → Acetoacetate + Fumarate + H+ in the cytosol. Fumarylacetoacetase (EC 3.7.1.2), encoded by WP_006939815.1.
- 5-Carboxymethyl-2-hydroxymuconate → 5-Carboxy-2-oxohept-3-enedioate in the cytosol. 5 carboxymethyl 2 hydroxymuconate delta isomerase (EC 5.3.3.10), no gene assigned.
- 2-Hydroxyhepta-2-4-dienedioate ⇌ 2-Oxohept-3-ene-1,7-dioate in the cytosol. 2-hydroxyhepta-2,4-diene-1,7-dioate isomerase, encoded by OCS65_RS12425 or OCS65_RS19910.
- H2O + 2-Oxohept-3-ene-1,7-dioate → 2,4-Dihydroxyhept-2-enedioate in the cytosol. 2-oxo-hept-3-ene-1,7-dioate hydratase (EC 4.2.1.-), encoded by OCS65_RS06255.

Subsystem: Tyrosine metabolism